# Bacterial chemotaxis - Trabulsiella odontotermitis
KEGG pathway toe02030
Organism: Trabulsiella odontotermitis (Prokaryotes > Bacteria > Enterobacteria > Trabulsiella)
Genes are placed on KEGG's reference pathway by orthology. The organism may not use every step.
Class: Cellular Processes > Cell motility

[Interactions and regulation (reference wiring, genes placed by orthology)]
cheA activates cheY and QMG90_13035 [cheB] by phosphorylation.
QMG90_13035 [cheB] activates and inhibits tsr group (tsr, tar, tap, QMG90_19420 [tsr]) by demethylation.
tsr group activates the complex of cheW + cheA.
cheY acts indirectly on the complex of fliN + fliM + fliG.
The complex of fliN + fliM + fliG acts indirectly on the complex of motA + motB.
cheR activates and inhibits tsr group by methylation.
cheZ inhibits cheY by dephosphorylation.
fliN inhibits cheY by dephosphorylation.
Maltose activates malE.
malE activates tar.
tar activates the complex of cheW + cheA.
D-Ribose activates rbsB/QMG90_02030 [rbsB].
D-Galactose activates mglB.
Dipeptide activates QMG90_00740 [dppA]/QMG90_11005 [dppA].
QMG90_00740 [dppA]/QMG90_11005 [dppA] activates tap.
tap activates the complex of cheW + cheA.
Serine activates tsr/QMG90_19420 [tsr].
tsr/QMG90_19420 [tsr] activates the complex of cheW + cheA.
L-Aspartate activates tar.

[Genes]
cheR (QMG90_13040): protein-glutamate O-methyltransferase CheR [K00575; EC 2.1.1.80]
fliG (QMG90_13320): flagellar motor switch protein FliG [K02410]
fliM (QMG90_13350): flagellar motor switch protein FliM [K02416]
fliN (QMG90_13355): flagellar motor switch protein FliN [K02417]
motA (QMG90_13095): flagellar motor stator protein MotA [K02556]
motB (QMG90_13090): flagellar motor protein MotB [K02557]
cheA (QMG90_13085): chemotaxis protein CheA [K03407; EC 2.7.13.3]
cheW (QMG90_13080): purine-binding chemotaxis protein CheW [K03408]
QMG90_13035: chemotaxis response regulator protein-glutamate methylesterase [K03412; EC 3.1.1.61, 3.5.1.44]
cheY (QMG90_13030): two-component system, chemotaxis family, chemotaxis protein CheY [K03413]
cheZ (QMG90_13025): chemotaxis protein CheZ [K03414]
tsr (QMG90_18470): methyl-accepting chemotaxis protein [K05874]
QMG90_19420: methyl-accepting chemotaxis protein [K05874]
tar (QMG90_13050): methyl-accepting chemotaxis protein II, aspartate sensor receptor [K05875]
tap (QMG90_13045): methyl-accepting chemotaxis protein IV, peptide sensor receptor [K05877]
malE (QMG90_20525): maltose\/maltodextrin ABC transporter substrate-binding protein MalE [K10108]
QMG90_02030: substrate-binding domain-containing protein [K10439]
rbsB (QMG90_21890): ribose ABC transporter substrate-binding protein RbsB [K10439]
mglB (QMG90_08370): galactose\/glucose ABC transporter substrate-binding protein MglB [K10540]
QMG90_00740: ABC transporter substrate-binding protein [K12368]
QMG90_11005: ABC transporter substrate-binding protein [K12368]
